# Purine metabolism - Zobellia laminariae
KEGG pathway zla00230
Organism: Zobellia laminariae (Prokaryotes > Bacteria > Bacteroidota > Zobellia)
Genes are placed on KEGG's reference pathway by orthology. The organism may not use every step.
Only part of this genome's gene assignments is listed here.
Class: Metabolism > Nucleotide metabolism

## Guanine ribonucleotide biosynthesis, IMP => GDP,GTP (module M00050, complete in this genome)
Step 1: IMP => Xanthosine 5'-phosphate. IMP + NAD+ + H2O <=> Xanthosine 5'-phosphate + NADH + H+ (R01130, EC 1.1.1.205). Catalysed by IMP dehydrogenase: guaB (Q5W13_14280).
Step 2: Xanthosine 5'-phosphate => GMP. ATP + Xanthosine 5'-phosphate + Ammonia <=> AMP + Diphosphate + GMP (R01230, EC 6.3.5.2). Catalysed by GMP synthase (glutamine-hydrolysing): Q5W13_20400. Alternatively: ATP + Xanthosine 5'-phosphate + L-Glutamine + H2O <=> AMP + Diphosphate + GMP + L-Glutamate (R01231, EC 6.3.5.2). Catalysed by GMP synthase (glutamine-hydrolysing): Q5W13_20400.
Step 3: GMP <=> GDP. ATP + GMP <=> ADP + GDP (R00332, EC 2.7.4.8). Catalysed by guanylate kinase: gmk (Q5W13_09485).
Step 4: GDP <=> GTP. ATP + GDP <=> ADP + GTP (R00330, EC 2.7.4.6). Catalysed by nucleoside-diphosphate kinase: Q5W13_23935.

## De novo purine biosynthesis, PRPP + glutamine => IMP (module M00048, partly present)
Step 1: 5-Phospho-alpha-D-ribose 1-diphosphate + L-Glutamine => 5-Phosphoribosylamine. Reaction R01072.
Step 2: 5-Phosphoribosylamine => 5'-Phosphoribosylglycinamide. ATP + 5-Phosphoribosylamine + Glycine <=> ADP + Orthophosphate + 5'-Phosphoribosylglycinamide (R04144, EC 6.3.4.13). Catalysed by phosphoribosylamine---glycine ligase: purD (Q5W13_08695).
Step 3: 5'-Phosphoribosylglycinamide => 5'-Phosphoribosyl-N-formylglycinamide. 10-Formyltetrahydrofolate + 5'-Phosphoribosylglycinamide <=> Tetrahydrofolate + 5'-Phosphoribosyl-N-formylglycinamide (R04325, EC 2.1.2.2). Catalysed by phosphoribosylglycinamide formyltransferase 1: Q5W13_07830.
Step 4: 5'-Phosphoribosyl-N-formylglycinamide => 2-(Formamido)-N1-(5'-phosphoribosyl)acetamidine. Reaction R04463.
Step 5: 2-(Formamido)-N1-(5'-phosphoribosyl)acetamidine => Aminoimidazole ribotide. ATP + 2-(Formamido)-N1-(5'-phosphoribosyl)acetamidine <=> ADP + Orthophosphate + Aminoimidazole ribotide (R04208, EC 6.3.3.1). Catalysed by phosphoribosylformylglycinamidine cyclo-ligase: Q5W13_13945.
Step 6: Aminoimidazole ribotide => 5-Carboxyamino-1-(5-phospho-D-ribosyl)imidazole. ATP + Aminoimidazole ribotide + HCO3- <=> ADP + Orthophosphate + 5-Carboxyamino-1-(5-phospho-D-ribosyl)imidazole (R07404, EC 6.3.4.18). Catalysed by 5-(carboxyamino)imidazole ribonucleotide synthase: Q5W13_12235.
Step 7: 5-Carboxyamino-1-(5-phospho-D-ribosyl)imidazole <=> 1-(5-Phospho-D-ribosyl)-5-amino-4-imidazolecarboxylate (R07405, EC 5.4.99.18). Catalysed by 5-(carboxyamino)imidazole ribonucleotide mutase: purE (Q5W13_12230).
Step 8: 1-(5-Phospho-D-ribosyl)-5-amino-4-imidazolecarboxylate <=> 1-(5'-Phosphoribosyl)-5-amino-4-(N-succinocarboxamide)-imidazole. ATP + 1-(5-Phospho-D-ribosyl)-5-amino-4-imidazolecarboxylate + L-Aspartate <=> ADP + Orthophosphate + 1-(5'-Phosphoribosyl)-5-amino-4-(N-succinocarboxamide)-imidazole (R04591, EC 6.3.2.6). Catalysed by phosphoribosylaminoimidazole-succinocarboxamide synthase: Q5W13_22695.
Step 9: 1-(5'-Phosphoribosyl)-5-amino-4-(N-succinocarboxamide)-imidazole <=> 1-(5'-Phosphoribosyl)-5-amino-4-imidazolecarboxamide. Reaction R04559.
Step 10: 1-(5'-Phosphoribosyl)-5-amino-4-imidazolecarboxamide => 1-(5'-Phosphoribosyl)-5-formamido-4-imidazolecarboxamide. 10-Formyltetrahydrofolate + 1-(5'-Phosphoribosyl)-5-amino-4-imidazolecarboxamide <=> Tetrahydrofolate + 1-(5'-Phosphoribosyl)-5-formamido-4-imidazolecarboxamide (R04560, EC 2.1.2.3). Catalysed by phosphoribosylaminoimidazolecarboxamide formyltransferase / IMP cyclohydrolase: purH (Q5W13_05715).
Step 11: 1-(5'-Phosphoribosyl)-5-formamido-4-imidazolecarboxamide <=> IMP. IMP + H2O <=> 1-(5'-Phosphoribosyl)-5-formamido-4-imidazolecarboxamide (R01127, EC 3.5.4.10). Catalysed by phosphoribosylaminoimidazolecarboxamide formyltransferase / IMP cyclohydrolase: purH.

## Deoxyribonucleotide biosynthesis, ADP/GDP/CDP/UDP => dATP/dGTP/dCTP/dUTP (module M00053, partly present)
Step 1: ADP => dADP. dADP + Thioredoxin disulfide + H2O <=> Thioredoxin + ADP (R02017, EC 1.17.4.1). Catalysed by ribonucleoside-diphosphate reductase beta chain: Q5W13_15095.
Step 2: dADP <=> dATP. ATP + dADP <=> ADP + dATP (R01137, EC 2.7.4.6). Catalysed by nucleoside-diphosphate kinase: Q5W13_23935.
Step 3: New starting compound: GDP => dGDP. dGDP + Thioredoxin disulfide + H2O <=> GDP + Thioredoxin (R02019, EC 1.17.4.1). Catalysed by ribonucleoside-diphosphate reductase beta chain: Q5W13_15095.
Step 4: dGDP <=> dGTP. ATP + dGDP <=> ADP + dGTP (R01857, EC 2.7.4.6). Catalysed by nucleoside-diphosphate kinase: Q5W13_23935.
Step 5: New starting compound: CDP => dCDP. dCDP + Thioredoxin disulfide + H2O <=> Thioredoxin + CDP (R02024, EC 1.17.4.1). Catalysed by ribonucleoside-diphosphate reductase beta chain: Q5W13_15095.
Step 6: dCDP => dCTP. ATP + dCDP <=> ADP + dCTP (R02326, EC 2.7.4.6). Catalysed by nucleoside-diphosphate kinase: Q5W13_23935.
Step 7: New starting compound: UDP => dUDP. dUDP + Thioredoxin disulfide + H2O <=> Thioredoxin + UDP (R02018, EC 1.17.4.1). Catalysed by ribonucleoside-diphosphate reductase beta chain: Q5W13_15095.
Step 8: dUDP => dUTP. ATP + dUDP <=> ADP + dUTP (R02331, EC 2.7.4.6). Catalysed by nucleoside-diphosphate kinase: Q5W13_23935.

## Adenine ribonucleotide biosynthesis, IMP => ADP,ATP (module M00049, partly present)
Step 1: IMP => N6-(1,2-Dicarboxyethyl)-AMP. GTP + IMP + L-Aspartate <=> GDP + Orthophosphate + N6-(1,2-Dicarboxyethyl)-AMP (R01135, EC 6.3.4.4). Catalysed by adenylosuccinate synthase: Q5W13_24055.
Step 2: N6-(1,2-Dicarboxyethyl)-AMP => AMP. Reaction R01083.
Step 3: AMP <=> ADP. ATP + AMP <=> 2 ADP (R00127, EC 2.7.4.3). Catalysed by adenylate kinase: Q5W13_12240.
Step 4: ADP <=> ATP. ATP + NDP <=> ADP + Nucleoside triphosphate (R00331, EC 2.7.4.6). Catalysed by nucleoside-diphosphate kinase: Q5W13_23935.

## Guanine ribonucleotide degradation, GMP => Urate (module M00959, partly present)
Step 1: GMP => Guanosine. GMP + H2O <=> Guanosine + Orthophosphate (R01227, EC 3.1.3.5). Catalysed by 5'-nucleotidase: Q5W13_17305; 5'/3'-nucleotidase: surE (Q5W13_05775).
Step 2: Guanosine <=> Guanine. Guanosine + Orthophosphate <=> Guanine + alpha-D-Ribose 1-phosphate (R02147, EC 2.4.2.1). Catalysed by purine-nucleoside phosphorylase: Q5W13_05885.
Step 3: Guanine => Xanthine. Guanine + H2O <=> Xanthine + Ammonia (R01676, EC 3.5.4.3). Catalysed by guanine deaminase: Q5W13_23255.
Step 4: Xanthine => Urate. Reaction R02103 or R02107.

## Further reactions
IMP => Inosine. IMP + H2O <=> Inosine + Orthophosphate (R01126, EC 3.1.3.5). Catalysed by 5'-nucleotidase: Q5W13_17305; 5'/3'-nucleotidase: surE.
AMP => Adenosine. AMP + H2O <=> Adenosine + Orthophosphate (R00183, EC 3.1.3.5). Catalysed by 5'-nucleotidase: Q5W13_17305; 5'/3'-nucleotidase: surE.
Inosine <=> Hypoxanthine. Inosine + Orthophosphate <=> Hypoxanthine + alpha-D-Ribose 1-phosphate (R01863, EC 2.4.2.1). Catalysed by purine-nucleoside phosphorylase: Q5W13_05885.
D-Ribose 5-phosphate => 5-Phospho-alpha-D-ribose 1-diphosphate. ATP + D-Ribose 5-phosphate <=> AMP + 5-Phospho-alpha-D-ribose 1-diphosphate (R01049, EC 2.7.6.1). Catalysed by ribose-phosphate pyrophosphokinase: Q5W13_06450.
1-(5'-Phosphoribosyl)-5-amino-4-imidazolecarboxamide <=> 5-Amino-4-imidazolecarboxyamide. 1-(5'-Phosphoribosyl)-5-amino-4-imidazolecarboxamide + Diphosphate <=> 5-Amino-4-imidazolecarboxyamide + 5-Phospho-alpha-D-ribose 1-diphosphate (R04378, EC 2.4.2.7). Catalysed by adenine phosphoribosyltransferase: Q5W13_13900.
Adenine => Hypoxanthine. Adenine + H2O <=> Hypoxanthine + Ammonia (R01244, EC 3.5.4.2). Catalysed by adenine deaminase: Q5W13_03710.
Adenine <=> Deoxyadenosine. Deoxyadenosine + Orthophosphate <=> Adenine + 2-Deoxy-D-ribose 1-phosphate (R02557, EC 2.4.2.1). Catalysed by purine-nucleoside phosphorylase: Q5W13_05885.
dAMP <=> dADP. ATP + dAMP <=> ADP + dADP (R01547, EC 2.7.4.3). Catalysed by adenylate kinase: Q5W13_12240.
dAMP <=> Deoxyadenosine. dAMP + H2O <=> Deoxyadenosine + Orthophosphate (R02088, EC 3.1.3.5). Catalysed by 5'-nucleotidase: Q5W13_17305; 5'/3'-nucleotidase: surE.
Deoxyinosine <=> Hypoxanthine. Deoxyinosine + Orthophosphate <=> Hypoxanthine + 2-Deoxy-D-ribose 1-phosphate (R02748, EC 2.4.2.1). Catalysed by purine-nucleoside phosphorylase: Q5W13_05885.
AMP <=> Adenine. AMP + Diphosphate <=> Adenine + 5-Phospho-alpha-D-ribose 1-diphosphate (R00190, EC 2.4.2.7). Catalysed by adenine phosphoribosyltransferase: Q5W13_13900.
Adenosine <=> Adenine. Adenosine + Orthophosphate <=> Adenine + alpha-D-Ribose 1-phosphate (R01561, EC 2.4.2.1). Catalysed by purine-nucleoside phosphorylase: Q5W13_05885.
Xanthosine 5'-phosphate => Xanthosine. Xanthosine 5'-phosphate + H2O <=> Xanthosine + Orthophosphate (R02719, EC 3.1.3.5). Catalysed by 5'-nucleotidase: Q5W13_17305; 5'/3'-nucleotidase: surE.
Xanthosine <=> Xanthine. Xanthosine + Orthophosphate <=> Xanthine + alpha-D-Ribose 1-phosphate (R02297, EC 2.4.2.1). Catalysed by purine-nucleoside phosphorylase: Q5W13_05885.
ATP => 3',5'-Cyclic AMP. ATP <=> 3',5'-Cyclic AMP + Diphosphate (R00089, EC 4.6.1.1). Catalysed by adenylate cyclase: Q5W13_19860.
dGTP => dGMP. dGTP + H2O <=> dGMP + Diphosphate (R01855, EC 3.6.1.-). Catalysed by XTP/dITP diphosphohydrolase: Q5W13_17050.
dGMP <=> Deoxyguanosine. dGMP + H2O <=> Deoxyguanosine + Orthophosphate (R01968, EC 3.1.3.5). Catalysed by 5'-nucleotidase: Q5W13_17305; 5'/3'-nucleotidase: surE.
dGMP <=> dGDP. ATP + dGMP <=> ADP + dGDP (R02090, EC 2.7.4.8). Catalysed by guanylate kinase: gmk.
dZMP => dZDP. dZMP + ATP <=> dZDP + ADP (R12852, EC 2.7.4.8). Catalysed by guanylate kinase: gmk.
dZDP => dZTP. dZDP + ATP <=> dZTP + ADP (R12853, EC 2.7.4.6). Catalysed by nucleoside-diphosphate kinase: Q5W13_23935.
Deoxyguanosine <=> Guanine. Deoxyguanosine + Orthophosphate <=> Guanine + 2-Deoxy-D-ribose 1-phosphate (R01969, EC 2.4.2.1). Catalysed by purine-nucleoside phosphorylase: Q5W13_05885.
GTP => Guanosine 3'-diphosphate 5'-triphosphate. ATP + GTP <=> AMP + Guanosine 3'-diphosphate 5'-triphosphate (R00429, EC 2.7.6.5). Catalysed by GTP diphosphokinase / guanosine-3',5'-bis(diphosphate) 3'-diphosphatase: Q5W13_24045.
Guanosine 3'-diphosphate 5'-triphosphate <=> Guanosine 3',5'-bis(diphosphate). Guanosine 3'-diphosphate 5'-triphosphate + H2O <=> Guanosine 3',5'-bis(diphosphate) + Orthophosphate (R03409, EC 3.6.1.11, 3.6.1.40). Catalysed by exopolyphosphatase / guanosine-5'-triphosphate,3'-diphosphate pyrophosphatase: Q5W13_15870.
Guanosine 3',5'-bis(diphosphate) <=> GDP. Guanosine 3',5'-bis(diphosphate) + H2O <=> GDP + Diphosphate (R00336, EC 3.1.7.2). Catalysed by GTP diphosphokinase / guanosine-3',5'-bis(diphosphate) 3'-diphosphatase: Q5W13_24045.
GTP => 3',5'-Cyclic GMP. GTP <=> 3',5'-Cyclic GMP + Diphosphate (R00434, EC 4.6.1.1). Catalysed by adenylate cyclase: Q5W13_19860.
IDP <=> ITP. ATP + IDP <=> ADP + ITP (R00722, EC 2.7.4.6). Catalysed by nucleoside-diphosphate kinase: Q5W13_23935.
ITP => IMP. ITP + H2O <=> IMP + Diphosphate (R00720, EC 3.6.1.66). Catalysed by XTP/dITP diphosphohydrolase: Q5W13_17050.
alpha-D-Ribose 1-phosphate <=> D-Ribose 5-phosphate (R01057, EC 5.4.2.2). Catalysed by phosphoglucomutase: Q5W13_16775.
XTP => Xanthosine 5'-phosphate. XTP + H2O <=> Xanthosine 5'-phosphate + Diphosphate (R02720, EC 3.6.1.66). Catalysed by XTP/dITP diphosphohydrolase: Q5W13_17050.
dIDP <=> dITP. ATP + dIDP <=> ADP + dITP (R03530, EC 2.7.4.6). Catalysed by nucleoside-diphosphate kinase: Q5W13_23935.
dITP => 2'-Deoxyinosine 5'-phosphate. dITP + H2O <=> 2'-Deoxyinosine 5'-phosphate + Diphosphate (R03531, EC 3.6.1.66). Catalysed by XTP/dITP diphosphohydrolase: Q5W13_17050.
3'-AMP => Adenosine. 3'-AMP + H2O <=> Adenosine + Orthophosphate (R01562, EC 3.1.3.6). Catalysed by 5'/3'-nucleotidase: surE.
Guanosine 3'-phosphate => Guanosine. Guanosine 3'-phosphate + H2O <=> Guanosine + Orthophosphate (R02148, EC 3.1.3.6). Catalysed by 5'/3'-nucleotidase: surE.
Sulfate => Adenylyl sulfate. ATP + Sulfate <=> Diphosphate + Adenylyl sulfate (R00529, EC 2.7.7.4). Catalysed by sulfate adenylyltransferase subunit 1: Q5W13_04110; sulfate adenylyltransferase subunit 2: cysD (Q5W13_04115).

## Modules complete in this genome
Guanine ribonucleotide biosynthesis, IMP => GDP,GTP (M00050)
PRPP biosynthesis, ribose-5P => PRPP (M00005)
